# Msln
Organism: Mus musculus (translated from human by orthology)
Evidence: text mining, prediction, high-throughput screens or automatic expansion of pathway diagrams; not curated as such by hand
Identifier: Q61468
Protein name: Mesothelin

Text-mined or predicted regulation:
- Tcf7 induces transcription of Msln [TFactS, DoRothEA confidence D; PMID 15890249]
- Transcription factors without a cited paper, each regulates transcription of Msln: Cebpa, Ctcf, Egr1, Esr1, Ets1, Fos, Foxa1, Foxp1, Hnf4a [PAZAR, DoRothEA confidence D]; Mbd3 [ReMap, DoRothEA confidence D]; Tfap2c [ENCODE-proximal, JASPAR, PAZAR, DoRothEA confidence C]; Zbtb7a [HOCOMOCO, ReMap, DoRothEA confidence C]